Lysine biosynthesis II

Organism: Cajanus cajan
Source: Plant Reactome R-CCA-1119283; GO: obsolete L-lysine biosynthetic process via diaminopimelate and L-2-acetamido-6-oxoheptanedioate (GO:0033360)

Inferred computationally, by protein orthology, from the curated rice pathway; names of forms and residue numbers follow that pathway's proteins.

Part of: Amino acid biosynthesis

Steps, following the curated links (steps without a link are placed after those that make their inputs):

Step 1. aspartate kinase
L-Asp + ATP → L-aspartyl-4-phosphate + ADP
Compartment: cytosol
Catalyst: aspartate kinase, aspartate kinase activity (EC 2.7.2.4)
Where:
  L-Asp = L-aspartate(1-)
  L-aspartyl-4-phosphate = 4-phospho-L-aspartic acid
  aspartate kinase = any of C.cajan_32653, Homologues of bifunctional aspartokinase/homoserine dehydrogenase (LOC_OS08G25390.1)
  Homologues of bifunctional aspartokinase/homoserine dehydrogenase (LOC_OS08G25390.1) = any of C.cajan_02200, C.cajan_03180
Next: step 2
Leads on, in another pathway, to: aspartate-semialdehyde dehydrogenase plastidic (in Lysine biosynthesis VI)

Step 2. aspartate-semialdehyde dehydrogenase
L-aspartyl-4-phosphate + NADPH + H+ → L-aspartate-semialdehyde + NADP+ + Pi
Compartment: cytosol
Catalyst: aspartate-semialdehyde dehydrogenase, aspartate-semialdehyde dehydrogenase (NADP+) activity (EC 1.2.1.11)
Where:
  L-aspartate-semialdehyde = L-aspartic 4-semialdehyde
  aspartate-semialdehyde dehydrogenase = any of C.cajan_11584, C.cajan_15547
Next: step 3
Leads on, in another pathway, to: homoserine dehydrogenase (in Homoserine biosynthesis)

Step 3. dihydrodipicolinate synthase
L-aspartate-semialdehyde + PYR → L-2,3-dihydrodipicolinate + 2 H2O
Compartment: cytosol
Catalyst: Homologues of dihydrodipicolinate synthase (LOC_OS04G48540.1), 4-hydroxy-tetrahydrodipicolinate synthase activity (EC 4.3.3.7)
Where:
  PYR = pyruvate
  L-2,3-dihydrodipicolinate = (S)-2,3-dihydrodipicolinic acid
  Homologues of dihydrodipicolinate synthase (LOC_OS04G48540.1) = any of C.cajan_18514, C.cajan_18337
Next: step 4
Leads on, in another pathway, to: dihydrodipicolinate reductase plastidic (in Lysine biosynthesis VI)

Step 4. dihydrodipicolinate reductase
L-2,3-dihydrodipicolinate + NAD(P)H + H+ → tetrahydrodipicolinate + NAD(P)+
Compartment: cytosol
Catalyst: dihydrodipicolinate reductase, 4-hydroxy-tetrahydrodipicolinate reductase activity (EC 1.17.1.8)
Where:
  NAD(P)H = any of NADH, NADPH
  tetrahydrodipicolinate = (S)-2,3,4,5-tetrahydrodipicolinate(2-)
  NAD(P)+ = any of NAD+, NADP+
  dihydrodipicolinate reductase = any of C.cajan_07397, C.cajan_11584, C.cajan_03836, C.cajan_33930, Homologues of glyceraldehyde-3-phosphate dehydrogenase (LOC_OS04G40950.1), C.cajan_42220, Homologues of glyceraldehyde-3-phosphate dehydrogenase (LOC_OS08G03290.1)
  Homologues of glyceraldehyde-3-phosphate dehydrogenase (LOC_OS04G40950.1) = any of C.cajan_23582, C.cajan_08478, C.cajan_08487, C.cajan_02741, C.cajan_08477
  Homologues of glyceraldehyde-3-phosphate dehydrogenase (LOC_OS08G03290.1) = any of C.cajan_23582, C.cajan_08478, C.cajan_08487, C.cajan_02741, C.cajan_08477
Leads on, in another pathway, to: diaminopimelate aminotransferase plastidic (in Lysine biosynthesis VI)

Step 5. diaminopimelate decarboxylase
meso-diaminopimelate → CO2 + L-Lys
Compartment: cytosol
Catalyst: C.cajan_09836, diaminopimelate decarboxylase activity (EC 4.1.1.20)
Where:
  meso-diaminopimelate = meso-2,6-diaminopimelic acid
  L-Lys = L-lysinium(1+)

Members (17): C.cajan_02200, C.cajan_02741, C.cajan_03180, C.cajan_03836, C.cajan_07397, C.cajan_08477, C.cajan_08478, C.cajan_08487, C.cajan_09836, C.cajan_11584, C.cajan_15547, C.cajan_18337, C.cajan_18514, C.cajan_23582, C.cajan_32653, C.cajan_33930, C.cajan_42220